Acetyl-CoA biosynthesis in Streptomyces luteolifulvus

Class: Metabolic intermediate biosynthesis. Proteins placed by automatic annotation (unreviewed entries).

Sub-pathway: acetyl-CoA from acetate
Step 1 of 2: acetate kinase (EC 2.7.2.1). Genes: ackA (F7R91_22265, A0A6H9UZ96)
  acetate + ATP = acetyl phosphate + ADP [RHEA:11352]
Step 2 of 2: phosphate acetyltransferase (EC 2.3.1.8). Genes: F7R91_22270 (A0A6H9UY70)
  acetyl-CoA + phosphate = acetyl phosphate + CoA [RHEA:19521]
